Organism: Salipaludibacillus aurantiacus. Proteins placed by automatic annotation (unreviewed entries).

Sub-pathway: CTP from cytidine
Step 1 of 3: uridine/cytidine kinase (EC 2.7.1.48). Genes: udk (SAMN05518684_103165, A0A1H9RHY3)
  uridine + ATP = UMP + ADP + H(+) [RHEA:16825]
  cytidine + ATP = CMP + ADP + H(+) [RHEA:24674]

Pathway: CTP biosynthesis via salvage pathway (pyrimidine metabolism) in Salipaludibacillus aurantiacus.
